Organism: Carica papaya
Source: MapMan bin assignment (PLAZA 5.0)

Genes assigned to this bin (1):
- Cpa.g.sc108.78

MapMan bin: RNA processing > RNA modification > pseudouridylation > tRNA pseudouridine synthase (TruB)
Identifier: 16.5.3.2
Parent bin: RNA processing > RNA modification > pseudouridylation
